Path2Models BMID000000140833: Nicotinate and nicotinamide metabolism
Organism: Populus trichocarpa
18 reactions and 19 genes.
The model assigns no subsystems; reactions are grouped by the KEGG pathway of their KEGG reaction, so a group may be only a fragment of its pathway. Arrows are two-way because the pipeline did not curate directions.

- H(+) + hydrogen peroxide + Iminoaspartate <-> dioxygen + L-aspartate(1-) in the intracellular. L-aspartate:oxygen oxidoreductase (EC 1.4.3.16), encoded by POPTR_173845.
- H(+) + H(+) + Iminoaspartate + NADPH <-> L-aspartate(1-) + NADP(+) in the intracellular. L-aspartate:NADP+ oxidoreductase (deaminating) (EC 1.4.1.21), encoded by POPTR_173845.
- H(+) + H(+) + NADH(2-) + Iminoaspartate <-> L-aspartate(1-) + NAD(+) in the intracellular. L-aspartate:NAD+ oxidoreductase (deaminating) (EC 1.4.1.21), encoded by POPTR_173845.
- H2O + ATP + deamido-NAD(2-) + L-glutamine zwitterion <-> H(+) + diphosphate(3-) + AMP + NAD(+) + L-glutamate in the intracellular. Deamido-NAD+:L-glutamine amido-ligase (AMP-forming) (EC 6.3.1.5, 6.3.5.1), encoded by POPTR_751166 or POPTR_757664.
- H2O + NAD(+) <-> 2 H(+) + AMP + beta-nicotinamide D-ribonucleotide in the intracellular. NAD+ phosphohydrolase (EC 3.6.1.22, 3.6.1.9, 6.5.1.2), encoded by POPTR_653335 or POPTR_785354.
- H(+) + ATP + beta-nicotinamide D-ribonucleotide <-> diphosphate(3-) + NAD(+) in the intracellular. ATP:nicotinamide-nucleotide adenylyltransferase (EC 2.7.7.1, 2.7.7.18), encoded by POPTR_295220 or POPTR_812149 or POPTR_893025.
- H(+) + NADP(+) + ADP <-> ATP + NAD(+) in the intracellular. ATP:NAD+ 2'-phosphotransferase (EC 2.7.1.23), encoded by POPTR_172884 or POPTR_203132.
- H(+) + diphosphate(3-) + AMP + NAD(+) <-> NH4(+) + ATP + deamido-NAD(2-) in the intracellular. deamido-NAD+:ammonia ligase (AMP-forming) (EC 6.3.1.5, 6.3.5.1), encoded by POPTR_751166 or POPTR_757664.
- H2O + deamido-NAD(2-) <-> 2 H(+) + AMP + nicotinate beta-D-ribonucleotide in the intracellular. Deamino-NAD+ nucleotidohydrolase (EC 3.6.1.22, 3.6.1.9), encoded by POPTR_653335 or POPTR_785354.
- 2 H(+) + 5-phosphoribosyl diphosphate + quinolinate(2-) <-> diphosphate(3-) + CO(2) + nicotinate beta-D-ribonucleotide in the intracellular. Nicotinate-nucleotide:pyrophosphate phosphoribosyltransferase (carboxylating) (EC 2.4.2.19), encoded by POPTR_832749.
- nicotinate beta-D-ribonucleotide + H2O <-> beta-D-ribosylnicotinate + phosphate in the intracellular. Nicotinate D-ribonucleotide phosphohydrolase (EC 3.1.3.5), encoded by POPTR_567878 or POPTR_592785 or POPTR_658531 or POPTR_836891.
- H(+) + nicotinate + beta-D-ribose <-> beta-D-ribosylnicotinate + H2O in the intracellular. nicotinate D-ribonucleoside ribohydrolase (EC 3.2.2.3), encoded by POPTR_717449.
- H(+) + nicotinate beta-D-ribonucleotide + ATP <-> diphosphate(3-) + deamido-NAD(2-) in the intracellular. ATP:nicotinamide-nucleotide adenylyltransferase (EC 2.7.7.1, 2.7.7.18), encoded by POPTR_295220 or POPTR_812149 or POPTR_893025.
- H(+) + nicotinate + 5-phosphoribosyl diphosphate <-> diphosphate(3-) + nicotinate beta-D-ribonucleotide in the intracellular. Nicotinate D-ribonucleotide:diphosphate phosphoribosyltransferase (EC 2.4.2.11), encoded by POPTR_818397 or POPTR_832339.
- NADPH + NAD(+) <-> NADH(2-) + NADP(+) in the intracellular. NADPH:NAD+ oxidoreductase (EC 1.6.1.1, 1.6.1.2), encoded by POPTR_172884 or POPTR_203132.
- H2O + beta-nicotinamide D-ribonucleotide <-> beta-nicotinamide D-riboside + phosphate in the intracellular. Nicotinamide ribonucleotide phosphohydrolase (EC 3.1.3.5), encoded by POPTR_567878 or POPTR_592785 or POPTR_658531 or POPTR_836891.
- H(+) + nicotinamide + beta-D-ribose <-> beta-nicotinamide D-riboside + H2O in the intracellular. N-ribosylnicotinamide ribohydrolase (EC 3.2.2.1, 3.2.2.3), encoded by POPTR_717449.
- Iminoaspartate + glycerone phosphate <-> 2 H2O + quinolinate(2-) + phosphate in the intracellular. glycerone phosphate:iminosuccinate alkyltransferase (cyclizing) (EC 2.5.1.72), encoded by POPTR_776169.